Thiamine diphosphate biosynthesis in Leptospira koniambonensis

Class: Cofactor biosynthesis. Proteins placed by automatic annotation (unreviewed entries).

Sub-pathway: 4-methyl-5-(2-phosphoethyl)-thiazole from 5-(2-hydroxyethyl)-4-methylthiazole
Step 1 of 1: hydroxyethylthiazole kinase (EC 2.7.1.50). Genes: thiM (EHQ52_02145, A0A4R9JB80)
  5-(2-hydroxyethyl)-4-methylthiazole + ATP = 4-methyl-5-(2-phosphooxyethyl)-thiazole + ADP + H(+) [RHEA:24212]

Sub-pathway: thiamine diphosphate from thiamine phosphate
Step 1 of 1: thiamine-phosphate kinase (EC 2.7.4.16). Genes: thiL (EHQ52_12030, A0A4R9JAA8)
  thiamine phosphate + ATP = thiamine diphosphate + ADP [RHEA:15913]

Not placed at a step:
Member: phosphomethylpyrimidine synthase (EC 4.1.99.17). Genes: thiC (EHQ52_04100, A0A4V3JN65)
  5-amino-1-(5-phospho-beta-D-ribosyl)imidazole + S-adenosyl-L-methionine = 4-amino-2-methyl-5-(phosphooxymethyl)pyrimidine + CO + 5'-deoxyadenosine + formate + L-methionine + 3 H(+) [RHEA:24840]
Member: thiazole synthase (EC 2.8.1.10). Genes: thiG (EHQ52_13760, A0A4R9J3U4)
  [ThiS sulfur-carrier protein]-C-terminal-Gly-aminoethanethioate + 2-iminoacetate + 1-deoxy-D-xylulose 5-phosphate = [ThiS sulfur-carrier protein]-C-terminal Gly-Gly + 2-[(2R,5Z)-2-carboxy-4-methylthiazol-5(2H)-ylidene]ethyl phosphate + 2 H2O + H(+) [RHEA:26297]
